Sulfur metabolism in Trichuris trichiura

Class: Energy metabolism. Proteins placed by automatic annotation (unreviewed entries).

Other members. Genes: TTRE_0000039501 (A0A077YWJ7)
